Molybdopterin biosynthesis in Thiorhodococcus drewsii AZ1

Class: Cofactor biosynthesis. Proteins placed by automatic annotation (unreviewed entries).

Member: molybdopterin synthase (EC 2.8.1.12). Genes: ThidrDRAFT_3436 (G2E573)
  2 [molybdopterin-synthase sulfur-carrier protein]-C-terminal-Gly-aminoethanethioate + cyclic pyranopterin phosphate + H2O = molybdopterin + 2 [molybdopterin-synthase sulfur-carrier protein]-C-terminal Gly-Gly + 2 H(+) [RHEA:26333]
Member: molybdopterin molybdotransferase (EC 2.10.1.1). Genes: ThidrDRAFT_1089 (G2DYH7)
  adenylyl-molybdopterin + molybdate = Mo-molybdopterin + AMP + H(+) [RHEA:35047]
Member: GTP 3',8-cyclase (EC 4.1.99.22). Genes: moaA (ThidrDRAFT_3073, G2E460), moaA (ThidrDRAFT_3324, G2E4W1)
  GTP + AH2 + S-adenosyl-L-methionine = (8S)-3',8-cyclo-7,8-dihydroguanosine 5'-triphosphate + 5'-deoxyadenosine + L-methionine + A + H(+) [RHEA:49576]
Member: cyclic pyranopterin monophosphate synthase (EC 4.6.1.17). Genes: moaC (ThidrDRAFT_2370, G2E257)
  (8S)-3',8-cyclo-7,8-dihydroguanosine 5'-triphosphate = cyclic pyranopterin phosphate + diphosphate [RHEA:49580]
Other members. Genes: ThidrDRAFT_1088 (G2DYH6)
